# Autophagy - animal - Anolis carolinensis (green anole)
KEGG pathway acs04140
Organism: Anolis carolinensis (green anole) (Eukaryotes > Animals > Reptiles > Squamata)
Projected from a reference pathway through KEGG orthologs, so not all of it need apply to this organism.
Class: Cellular Processes > Transport and catabolism

Autophagy (or macroautophagy) is a cellular catabolic pathway involving in protein degradation, organelle turnover, and non-selective breakdown of cytoplasmic components, which is evolutionarily conserved among eukaryotes and exquisitely regulated. This progress initiates with production of the autophagosome, a double-membrane intracellular structure of reticular origin that engulfs cytoplasmic contents and ultimately fuses with lysosomes for cargo degradation. Autophagy is regulated in response to extra- or intracellular stress and signals such as starvation, growth factor deprivation and ER stress. Constitutive level of autophagy plays an important role in cellular homeostasis and maintains quality control of essential cellular components.

Interactions and regulation (reference wiring, genes placed by orthology):
  Key: -> activation, -| inhibition, => induced expression, =| repressed expression, --- binding, -+- dissociation, ..> indirect effect, -/- lost interaction, ... state change.
  the complex of igf1r + ins -> irs1 group (irs1, irs4, irs2, 103282162 [IRS1])
  the complex of igf1r + ins -> hras group (hras, kras, nras, mras, rras2, rras, 100559807 [KRAS]) (indirect effect)
  irs1 group -> pik3ca group (pik3ca, pik3cb, pik3cd, pik3r3, pik3r2, pik3r1, 100567364 [PIK3CA_B_D])
  pik3ca group -> Phosphatidylinositol-3,4,5-trisphosphate (phosphorylation)
  Phosphatidylinositol-3,4,5-trisphosphate -> pdpk1
  pdpk1 -> akt3/akt2/akt1 (phosphorylation)
  akt3/akt2/akt1 -| the complex of tsc2 + tsc1 (phosphorylation)
  the complex of tsc2 + tsc1 -| rheb
  rheb -> the complex of rptor + deptor/100555207 [DEPTOR] + mtor + akt1s1 + mlst8
  the complex of rptor + deptor/100555207 [DEPTOR] + mtor + akt1s1 + mlst8 -> igbp1; rps6kb2/rps6kb1
  the complex of rptor + deptor/100555207 [DEPTOR] + mtor + akt1s1 + mlst8 -| ulk1/ulk2; atg13 (phosphorylation)
  rps6kb2/rps6kb1 -| irs1 group (indirect effect)
  igbp1 -> ppp2cb/ppp2ca
  ppp2cb/ppp2ca -| ulk1/ulk2 (dephosphorylation)
  ulk1/ulk2 -> atg2b/atg2a; rb1cc1; atg13; becn1; ambra1; smcr8 (phosphorylation)
  ulk1/ulk2 -> atg14
  ulk1/ulk2 --- atg101
  atg13 -> atg9b/atg9a; atg14; vmp1
  atg13 --- rb1cc1; atg101
  rb1cc1 -> atg16l1/atg16l2
  vmp1 -> becn1
  becn1 -> nrbf2; pik3c3
  nrbf2 -> pik3c3
  pik3c3 -> 1-Phosphatidyl-D-myo-inositol (phosphorylation)
  atg14 -> nrbf2
  atg14 --- becn1
  atg2b/atg2a --- wipi2 group (wipi2, wipi1, wdr45b, wdr45)
  wipi2 group -> atg16l1/atg16l2
  ambra1 -> becn1 (phosphorylation)
  ambra1 -> traf6
  traf6 -> ulk1/ulk2 (ubiquitination)
  hras group -> pdpk1 (indirect effect)
  hras group -> raf1
  raf1 -> map2k1/map2k2 (phosphorylation)
  map2k1/map2k2 -> mapk1/mapk3 (phosphorylation)
  mapk1/mapk3 -> the complex of tsc2 + tsc1 (phosphorylation)
  pten -| Phosphatidylinositol-3,4,5-trisphosphate (dephosphorylation)
  deptor/100555207 [DEPTOR] -| mtor
  the complex of tbk1 + tank -> smcr8 (phosphorylation)
  the complex of c9orf72 + wdr41 + smcr8 -> rab39b
  rab39b --- GDP
  rab39b --- GTP
  rab39b -> sqstm1
  rab1a -> c9orf72
  c9orf72 --- ulk1/ulk2; atg13; rb1cc1
  hif1a -> ddit4; bnip3/103281529 [BNIP3] (indirect effect)
  bnip3/103281529 [BNIP3] -| rheb; the complex of bcl2 + bcl2l1
  the complex of bcl2 + bcl2l1 -| becn1
  ddit4 -> the complex of tsc2 + tsc1
  prkcd -> mapk10/mapk8/mapk9
  mapk10/mapk8/mapk9 -| the complex of bcl2 + bcl2l1 (phosphorylation)
  the complex of 100561723 [RRAGA_B] + rragd/rragc -> the complex of rptor + deptor/100555207 [DEPTOR] + mtor + akt1s1 + mlst8
  mlst8 --- mtor
  stk11 -> prkaa2/prkaa1 (phosphorylation)
  prkaa2/prkaa1 -> the complex of tsc2 + tsc1 (phosphorylation)
  prkaa2/prkaa1 -| rptor (phosphorylation)
  rptor --- mtor
  camkk2 -> prkaa2/prkaa1 (phosphorylation)
  map3k7 -> prkaa2/prkaa1 (phosphorylation)
  prkacb/prkaca -| prkaa2/prkaa1; ulk1/ulk2; atg13; gabarapl2 group (gabarapl2, gabarapl1, map1lc3c, map1lc3b, map1lc3a, 100566691 [MAP1LC]) (phosphorylation)
  prkacb/prkaca -> akt1s1 (phosphorylation)
  akt1s1 -| mtor; rptor
  itpr1 -| becn1
  tp53inp2 -> vmp1; gabarapl2 group
  stx17 -> atg14
  supt20h -> atg9b/atg9a
  sh3glb1 -> uvrag; atg9b/atg9a
  uvrag -| atg14 (indirect effect)
  uvrag -> rubcn; becn1
  rubcn -| pik3c3 (indirect effect)
  ern2/ern1 -> mapk10/mapk8/mapk9 (indirect effect)
  eif2ak3 phosphorylates eif2s1
  eif2ak4 phosphorylates eif2s1
  dapk1/100553877 [DAPK] -> becn1 (phosphorylation)
  hmgb1 -> becn1
  pik3r4 -> pik3c3
  mtmr4 -| 1-Phosphatidyl-1D-myo-inositol 3-phosphate (dephosphorylation)
  1-Phosphatidyl-1D-myo-inositol 3-phosphate -> wipi2 group; zfyve1
  mtmr14 -| 1-Phosphatidyl-1D-myo-inositol 3-phosphate (dephosphorylation)
  atg7 -> atg12; gabarapl2 group
  atg12 --- atg5
  atg10 -> atg12
  atg16l1/atg16l2 --- the complex of atg5 + atg12
  rab33b -> atg16l1/atg16l2
  the complex of atg12 + atg5 + atg16l1/atg16l2 -> atg3
  the complex of atg12 + atg5 + atg16l1/atg16l2 -> gabarapl2 group (indirect effect)
  atg3 -> gabarapl2 group
  prkcq/103282196 [PRKCQ] -> gabarapl2 group (indirect effect)
  atg4d group (atg4d, atg4b, atg4a, atg4c) -> gabarapl2 group
  cflar -| atg3
  Phosphatidylethanolamine --- gabarapl2 group
  gabarapl2 group --- sqstm1 group (sqstm1, nbr1, optn, calcoco2, tax1bp1, wdfy3)
  sqstm1 group --- uba52 group (uba52, rps27a, ubb, 100552469 [RP-L40e])
  stx17 --- snap29
  snap29 --- vamp8
  ykt6 --- snap29
  snap29 --- stx7
  gabarapl2 group --- epg5; plekhm1; vps11 group (vps11, vps16, vps18, vps33a, vps39, vps41); birc6; gorasp1/gorasp2
  epg5 --- rab7a/rab7b/100553105 [RAB7A]
  gorasp1/gorasp2 --- lamp1/lamp2
  vps11 group --- rab7a/rab7b/100553105 [RAB7A]
  plekhm1 --- rab7a/rab7b/100553105 [RAB7A]

Genes:
  wdr45b (100551592): WD repeat domain 45B [K22991]
  eif2ak3 (100551680): eukaryotic translation initiation factor 2 alpha kinase 3 [K08860; EC 2.7.11.1]
  prkaa2 (100551935): protein kinase AMP-activated catalytic subunit alpha 2 [K07198; EC 2.7.11.31]
  pik3c3 (100552043): phosphatidylinositol 3-kinase catalytic subunit type 3 [K00914; EC 2.7.1.137]
  gorasp1 (100552073): golgi reassembly stacking protein 1 [K26797]
  rab33b (100552135): RAB33B, member RAS oncogene family [K07920]
  eif2ak4 (100552145): eukaryotic translation initiation factor 2 alpha kinase 4 [K16196; EC 2.7.11.1]
  calcoco2 (100552201): calcium binding and coiled-coil domain 2 [K21348]
  ubb (100552299): ubiquitin C [K08770]
  mlst8 (100552362): MTOR associated protein, LST8 homolog [K08266]
  100552469: ubiquitin-large subunit ribosomal protein L40e [K02927]
  tsc2 (100552562): tuberous sclerosis 2 [K07207]
  stk11 (100552624): serine/threonine kinase 11 [K07298; EC 2.7.11.1]
  zfyve1 (100552828): zinc finger FYVE-type containing 1 [K17603]
  pten (100552870): phosphatase and tensin homolog [K01110; EC 3.1.3.16, 3.1.3.48, 3.1.3.67]
  uvrag (100552937): UV radiation resistance associated [K21249]
  100553105: ras-related protein Rab-7a [K07897; EC 3.6.5.2]
  tbk1 (100553575): TANK binding kinase 1 [K05410; EC 2.7.11.10]
  ambra1 (100553616): autophagy and beclin 1 regulator 1 [K17985]
  prkcd (100553700): protein kinase C delta [K06068; EC 2.7.11.13]
  rab39b (100553852): ras-related protein Rab-39B [K07925]
  100553877: death-associated protein kinase 2 [K08803; EC 2.7.11.1]
  akt3 (100553927): AKT serine/threonine kinase 3 [K04456; EC 2.7.11.1]
  stx7 (100553982): syntaxin 7 [K08488]
  igf1r (100554064): insulin like growth factor 1 receptor [K05087; EC 2.7.10.1]
  nbr1 (100554112): NBR1, autophagy cargo receptor [K17987]
  map1lc3c (100554335): microtubule associated protein 1 light chain 3 gamma [K10435]
  mtmr14 (100554543): myotubularin related protein 14 [K18086; EC 3.1.3.64, 3.1.3.95]
  pik3r3 (100554618): phosphoinositide-3-kinase regulatory subunit 3 [K02649]
  snap29 (100554635): synaptosome associated protein 29 [K08509]
  map3k7 (100554725): mitogen-activated protein kinase kinase kinase 7 [K04427; EC 2.7.11.25]
  eif2s1 (100554765): eukaryotic translation initiation factor 2 subunit alpha [K03237]
  sh3glb1 (100554875): SH3 domain containing GRB2 like endophilin B1 [K11248]
  vps18 (100554964): VPS18, CORVET/HOPS core subunit [K20181]
  irs4 (100555020): insulin receptor substrate 4 [K07187]
  pik3r2 (100555182): phosphoinositide-3-kinase regulatory subunit 2 [K02649]
  100555207: DEP domain-containing mTOR-interacting protein [K20402]
  vps41 (100555276): VPS41, HOPS complex subunit [K20184]
  hif1a (100555313): hypoxia inducible factor 1 alpha subunit [K08268]
  rragd (100555317): Ras related GTP binding D [K16186]
  wipi2 (100555432): WD repeat domain, phosphoinositide interacting 2 [K17908]
  plekhm1 (100555476): pleckstrin homology and RUN domain containing M1 [K23282]
  akt2 (100555477): AKT serine/threonine kinase 2 [K04456; EC 2.7.11.1]
  birc6 (100555646): baculoviral IAP repeat containing 6 [K10586; EC 2.3.2.23]
  atg4d (100555714): autophagy related 4D cysteine peptidase [K08342; EC 3.4.22.-]
  igbp1 (100555829): immunoglobulin binding protein 1 [K17606]
  rheb (100555861): Ras homolog enriched in brain [K07208]
  wipi1 (100555875): WD repeat domain, phosphoinositide interacting 1 [K17908]
  mapk1 (100555877): mitogen-activated protein kinase 1 [K04371; EC 2.7.11.24]
  rragc (100555883): Ras related GTP binding C [K16186]
  vps39 (100555900): VPS39, HOPS complex subunit [K20183]
  akt1 (100556289): AKT serine/threonine kinase 1 [K04456; EC 2.7.11.1]
  dapk1 (100556297): death associated protein kinase 1 [K08803; EC 2.7.11.1]
  gorasp2 (100556660): golgi reassembly stacking protein 2 [K26797]
  pik3r1 (100556883): phosphoinositide-3-kinase regulatory subunit 1 [K02649]
  atg12 (100556912): autophagy related 12 [K08336]
  sqstm1 (100556955): sequestosome 1 [K14381]
  atg9b (100557398): autophagy-related protein 9A [K17907]
  rps6kb2 (100557539): ribosomal protein S6 kinase B2 [K04688; EC 2.7.11.1]
  raf1 (100557613): Raf-1 proto-oncogene, serine/threonine kinase [K04366; EC 2.7.11.1]
  akt1s1 (100557925): AKT1 substrate 1 [K16184]
  mapk10 (100558211): mitogen-activated protein kinase 10 [K04440; EC 2.7.11.24]
  atg3 (100558469): autophagy related 3 [K08343]
  ern2 (100558581): endoplasmic reticulum to nucleus signaling 2 [K08852; EC 2.7.11.1, 3.1.26.-]
  ppp2cb (100558622): protein phosphatase 2 catalytic subunit beta [K04382; EC 3.1.3.16]
  gabarapl2 (100558896): GABA type A receptor associated protein like 2 [K08341]
  map2k1 (100558982): dual specificity mitogen-activated protein kinase kinase 1-like [K04368; EC 2.7.12.2]
  prkacb (100559138): protein kinase cAMP-activated catalytic subunit beta [K04345; EC 2.7.11.11]
  rb1cc1 (100559207): RB1 inducible coiled-coil 1 [K17589]
  wdr41 (100559440): WD repeat domain 41 [K23610]
  supt20h (100559444): SPT20 homolog, SAGA complex component [K21245]
  lamp1 (100559452): lysosomal associated membrane protein 1 [K06528]
  atg101 (100559773): autophagy related 101 [K19730]
  100559807: GTPase HRas [K07827]
  pik3r4 (100559866): phosphoinositide-3-kinase regulatory subunit 4 [K08333; EC 2.7.11.1]
  pdpk1 (100559955): 3-phosphoinositide dependent protein kinase 1 [K06276; EC 2.7.11.1]
  atg10 (100560031): autophagy related 10 [K17888]
  atg4b (100560042): autophagy related 4B cysteine peptidase [K08342; EC 3.4.22.-]
  rab1a (100560106): RAB1A, member RAS oncogene family [K07874]
  optn (100560322): optineurin [K19946]
  atg5 (100560368): autophagy related 5 [K08339]
  rptor (100560434): regulatory associated protein of MTOR complex 1 [K07204]
  tsc1 (100560493): tuberous sclerosis 1 [K07206]
  hmgb1 (100560708): high mobility group box 1 [K10802]
  traf6 (100561211): TNF receptor associated factor 6 [K03175; EC 2.3.2.27]
  ulk1 (100561587): unc-51 like autophagy activating kinase 1 [K21357; EC 2.7.11.1]
  100561723: Ras-related GTP-binding protein A/B [K16185]
  mapk8 (100561907): mitogen-activated protein kinase 8 [K04440; EC 2.7.11.24]
  bcl2l1 (100561922): BCL2 like 1 [K04570]
  atg2b (100561931): autophagy related 2B [K17906]
  atg9a (100561934): autophagy related 9A [K17907]
  ctsl (100561941): cathepsin L [K01365; EC 3.4.22.15]
  atg7 (100562138): autophagy related 7 [K08337]
  tank (100562175): TRAF family member associated NFKB activator [K12650]
  map1lc3b (100562258): microtubule associated protein 1 light chain 3 beta [K10435]
  pik3ca (100562345): phosphatidylinositol-4,5-bisphosphate 3-kinase catalytic subunit alpha [K00922; EC 2.7.1.153]
  ulk2 (100562716): unc-51 like autophagy activating kinase 2 [K08269; EC 2.7.11.1]
  atg14 (100563039): autophagy related 14 [K17889]
  rps27a (100563195): ribosomal protein S27a [K02977]
  kras (100563575): KRAS proto-oncogene, GTPase [K07827]
  100563621: cathepsin D [K01379; EC 3.4.23.5]
  vps16 (100563695): VPS16, CORVET/HOPS core subunit [K20180]
  ctsb (100563878): cathepsin B [K01363; EC 3.4.22.1]
  100563896: cathepsin L1 [K01365; EC 3.4.22.15]
  map1lc3a (100563996): microtubule associated protein 1 light chain 3 alpha [K10435]
  mras (100564299): muscle RAS oncogene homolog [K07831]
  cflar (100564476): CASP8 and FADD like apoptosis regulator [K04724]
  atg4a (100564533): autophagy related 4A cysteine peptidase [K08342; EC 3.4.22.-]
  c9orf72 (100564635): chromosome 2 open reading frame, human C9orf72 [K23609]
  gabarapl1 (100564768): GABA type A receptor associated protein like 1 [K08341]
  vps33a (100564873): VPS33A, CORVET/HOPS core subunit [K20182]
  bcl2 (100564886): apoptosis regulator Bcl-2 [K02161]
  rab7b (100564997): RAB7B, member RAS oncogene family [K07898]
  wdr45 (100565007): WD repeat domain 45 [K22991]
  vamp8 (100565022): vesicle associated membrane protein 8 [K08512]
  irs1 (100565100): insulin receptor substrate 1 [K16172]
  nras (100565176): neuroblastoma RAS viral oncogene homolog [K07828]
  mtor (100565267): mechanistic target of rapamycin [K07203; EC 2.7.11.1]
  nrbf2 (100565383): nuclear receptor binding factor 2 [K21246]
  tax1bp1 (100565449): Tax1 binding protein 1 [K21347]
  ins (100565615): insulin [K04526]
  hras (100565678): HRas proto-oncogene, GTPase [K02833]
  rras2 (100565783): related RAS viral (r-ras) oncogene homolog 2 [K07830]
  mapk9 (100565814): mitogen-activated protein kinase 9 [K04440; EC 2.7.11.24]
  rps6kb1 (100565927): ribosomal protein S6 kinase B1 [K04688; EC 2.7.11.1]
  deptor (100566244): DEP domain containing MTOR interacting protein [K20402]
  atg13 (100566276): autophagy related 13 [K08331]
  prkcq (100566301): protein kinase C theta [K18052; EC 2.7.11.13]
  wdfy3 (100566554): WD repeat and FYVE domain containing 3 [K22262]
  atg16l1 (100566672): autophagy related 16 like 1 [K17890]
  100566691: microtubule-associated proteins 1A/1B light chain 3C [K10435]
  mapk3 (100566699): mitogen-activated protein kinase 3 [K04371; EC 2.7.11.24]
  vmp1 (100566707): vacuole membrane protein 1 [K21248]
  ern1 (100566768): endoplasmic reticulum to nucleus signaling 1 [K08852; EC 2.7.11.1, 3.1.26.-]
  atg4c (100566804): autophagy related 4C cysteine peptidase [K08342; EC 3.4.22.-]
  ddit4 (100566992): DNA damage inducible transcript 4 [K08270]
  rab7a (100567057): RAB7A, member RAS oncogene family [K07897; EC 3.6.5.2]
  map2k2 (100567176): mitogen-activated protein kinase kinase 2 [K04369; EC 2.7.12.2]
  ykt6 (100567210): YKT6 v-SNARE homolog (S. cerevisiae) [K08516]
  ctsd (100567238): cathepsin D [K01379; EC 3.4.23.5]
  pik3cb (100567254): phosphatidylinositol-4,5-bisphosphate 3-kinase catalytic subunit beta [K00922; EC 2.7.1.153]
  rubcn (100567356): RUN and cysteine rich domain containing beclin 1 interacting protein [K19330]
  100567364: phosphatidylinositol 4,5-bisphosphate 3-kinase catalytic subunit alpha isoform [K00922; EC 2.7.1.153]
  epg5 (100567435): ectopic P-granules autophagy protein 5 homolog [K23883]
  prkaa1 (100567445): protein kinase AMP-activated catalytic subunit alpha 1 [K07198; EC 2.7.11.31]
  rras (100567468): related RAS viral (r-ras) oncogene homolog [K07830]
  tp53inp2 (100567587): tumor protein p53 inducible nuclear protein 2 [K21247]
  smcr8 (100567619): Smith-Magenis syndrome chromosome region, candidate 8 [K23611]
  mtmr4 (100567629): myotubularin-related protein 3/4 [K18082; EC 3.1.3.48, 3.1.3.64, 3.1.3.95]
  stx17 (100567755): syntaxin 17 [K08491]
  itpr1 (100568038): inositol 1,4,5-trisphosphate receptor type 1 [K04958]
  becn1 (100568053): beclin 1 [K08334]
  ppp2ca (100568233): protein phosphatase 2 catalytic subunit alpha [K04382; EC 3.1.3.16]
  pik3cd (100568252): phosphatidylinositol-4,5-bisphosphate 3-kinase catalytic subunit delta [K00922; EC 2.7.1.153]
  bnip3 (103278256): BCL2 interacting protein 3 [K15464]
  prkaca (103279522): cAMP-dependent protein kinase catalytic subunit alpha [K04345; EC 2.7.11.11]
  irs2 (103279765): insulin receptor substrate 2 [K07187]
  atg16l2 (103281043): autophagy related 16 like 2 [K20868]
  103281529: BCL2/adenovirus E1B 19 kDa protein-interacting protein 3 [K15464]
  camkk2 (103281581): calcium/calmodulin-dependent protein kinase kinase 2 [K07359; EC 2.7.11.17]
  lamp2 (103281633): lysosomal associated membrane protein 2 [K06528]
  atg2a (103282127): autophagy related 2A [K17906]
  103282162: insulin receptor substrate 1 [K16172]
  103282196: protein kinase C theta type [K18052; EC 2.7.11.13]
  vps11 (103282854): VPS11, CORVET/HOPS core subunit [K20179]
  uba52 (107982988): ubiquitin-large subunit ribosomal protein L40e [K02927]

Compounds on the reference map, across all species:
GDP; GTP; Phosphatidylethanolamine; 1-Phosphatidyl-D-myo-inositol; 1-Phosphatidyl-1D-myo-inositol 3-phosphate; Phosphatidylinositol-3,4,5-trisphosphate

Related pathways:
  MAPK signaling pathway; Protein processing in endoplasmic reticulum; Lysosome; mTOR signaling pathway; Insulin signaling pathway
